One subsystem of EMBL GEMs Thermogemmatispora carboxidivorans PM5, a genome-scale metabolic model of Thermogemmatispora carboxidivorans PM5: 62 reactions and 65 genes.
The model file names no subsystems; reactions are grouped by the subsystem or pathway that their identifiers have in BiGG, VMH, KEGG or MetaCyc, so a group may be only a fragment of its pathway.

- H+ [extracellular space] + 2 Hydroxymethyl phenol [extracellular space] <=> H+ [cytosol] + 2 Hydroxymethyl phenol [cytosol]. 2  hydroxymethyl phenol transport inout via proton symport, no gene assigned.
- 5-Methylthio-D-ribose [extracellular space] + H+ [extracellular space] <=> 5-Methylthio-D-ribose [cytosol] + H+ [cytosol]. 5 Methylthio D ribose transport inout via proton symport, no gene assigned.
- L Arabinitol [extracellular space] <=> L Arabinitol [cytosol]. L arabinitol transport via passive diffusion, no gene assigned.
- 4-Aminobenzoate [extracellular space] <=> 4-Aminobenzoate [cytosol]. 4 aminobenzoate extracellular to cytosol, no gene assigned.
- Phosphoenolpyruvate [cytosol] + N-Acetyl-D-glucosamine [extracellular space] => N-Acetyl-D-glucosamine 6-phosphate [cytosol] + Pyruvate [cytosol]. N-Acetyl-D-glucosamine transport via PEP:Pyr PTS, encoded by (WP_052889252.1 and WP_052890245.1 and WP_081839207.1) or (WP_052889252.1 and WP_052890707.1 and WP_081839207.1).
- Adenosine [extracellular space] + H+ [extracellular space] => Adenosine [cytosol] + H+ [cytosol]. Adenosine transport in via proton symport, encoded by WP_052890188.1.
- ATP [cytosol] + H2O [cytosol] + L-Alanine [extracellular space] => ADP [cytosol] + L-Alanine [cytosol] + H+ [cytosol] + Phosphate [cytosol]. L-alanine transport via ABC system, encoded by WP_052888935.1 and WP_052888937.1 and WP_052888938.1 and WP_052890393.1 and WP_081839188.1.
- ATP [cytosol] + H2O [cytosol] + L-Arabinose [extracellular space] => ADP [cytosol] + L-Arabinose [cytosol] + H+ [cytosol] + Phosphate [cytosol]. L-arabinose transport via ABC system (EC 3.6.3.17), encoded by WP_052887410.1 and WP_052889211.1 and WP_081838718.1.
- L-Arabinose [extracellular space] + H+ [extracellular space] <=> L-Arabinose [cytosol] + H+ [cytosol]. L-arabinose transport via proton symport, encoded by WP_081838605.1.
- Beta-Alanine [extracellular space] + H+ [extracellular space] => Beta-Alanine [cytosol] + H+ [cytosol]. Beta Alanine transport in via proton symport, encoded by WP_081838887.1.
- R R 2 3 Butanediol [cytosol] <=> R R 2 3 Butanediol [extracellular space]. R R  butanediol transport, no gene assigned.
- Calcium [cytosol] + H+ [extracellular space] <=> H+ [cytosol] + Calcium [extracellular space]. Calcium transport inout via proton antiporter, encoded by WP_081839011.1.
- ATP [cytosol] + Cadmium [cytosol] + H2O [cytosol] => ADP [cytosol] + H+ [cytosol] + Phosphate [cytosol] + Cadmium [extracellular space]. Cadmium transport out via ABC system (EC 3.6.3.46), encoded by WP_052888895.1.
- Phosphoenolpyruvate [cytosol] + Cellobiose [extracellular space] => Pyruvate [periplasm] + 6pgg c [cytosol]. Cellobiose transport via PEP:Pyr PTS, encoded by WP_052890344.1.
- H+ [cytosol] + 2 Chloride [extracellular space] <=> 2 Chloride [cytosol] + H+ [extracellular space]. Chloride transport via proton antiport (2:1) (periplasm), no gene assigned.
- Cytosine [extracellular space] + H+ [extracellular space] => Cytosine [cytosol] + H+ [cytosol]. Cytosine transport in via proton symport, encoded by WP_052889520.1 or WP_052890188.1.
- ATP [cytosol] + Cu2+ [cytosol] + H2O [cytosol] => ADP [cytosol] + H+ [cytosol] + Phosphate [cytosol] + Cu2+ [extracellular space]. Copper export via ATPase (EC 3.6.3.4), encoded by WP_052887706.1 or WP_081838858.1.
- D-Alanine [extracellular space] + H+ [extracellular space] <=> D-Alanine [cytosol] + H+ [cytosol]. D-alanine transport via proton symport, encoded by WP_052889549.1.
- Dihydroxyacetone [extracellular space] <=> Dihydroxyacetone [cytosol]. Dihydroxyacetone transport via facilitated diffusion, no gene assigned.
- ATP [cytosol] + H2O [cytosol] + Cys-Gly [extracellular space] => ADP [cytosol] + Cys-Gly [cytosol] + H+ [cytosol] + Phosphate [cytosol]. Dipeptide transport via ABC system  cgly, encoded by WP_052888546.1 and WP_052888548.1 and WP_052888549.1 and WP_052890048.1.
- H+ [extracellular space] + D-Serine [extracellular space] <=> H+ [cytosol] + D-Serine [cytosol]. D-serine transport via proton symport, encoded by WP_052889549.1.
- ATP [cytosol] + H2O [cytosol] + Fe2+ [extracellular space] => ADP [cytosol] + Fe2+ [cytosol] + H+ [cytosol] + Phosphate [cytosol]. Iron (II) transport via ABC system, encoded by WP_052889746.1.
- Phosphoenolpyruvate [cytosol] + D-Fructose [extracellular space] => D-Fructose 1-phosphate [cytosol] + Pyruvate [cytosol]. D-fructose transport via PEP:Pyr PTS, encoded by (WP_052888810.1 and WP_052888812.1) or (WP_052888810.1 and WP_052889252.1 and WP_052890245.1 and WP_081838723.1).
- D-Galacturonate [extracellular space] + H+ [extracellular space] <=> D-Galacturonate [cytosol] + H+ [cytosol]. D-galacturonate transport via proton symport, reversible, encoded by WP_052888798.1.
- ATP [cytosol] + H2O [cytosol] + D-Glucose [extracellular space] => ADP [cytosol] + D-Glucose [cytosol] + H+ [cytosol] + Phosphate [cytosol]. D-glucose transport via ABC system (EC 3.6.3.17), encoded by WP_052887656.1 and WP_052889336.1 and WP_052889337.1.
- D-Glucuronate [extracellular space] + H+ [extracellular space] <=> D-Glucuronate [cytosol] + H+ [cytosol]. D-glucuronate transport via proton symport, reversible, encoded by WP_052888798.1.
- ATP [cytosol] + H2O [cytosol] + L-Glutamate [extracellular space] => ADP [cytosol] + L-Glutamate [cytosol] + H+ [cytosol] + Phosphate [cytosol]. L-glutamate transport via ABC system (EC 3.6.3.21), encoded by WP_052891584.1 and WP_081839121.1.
- ATP [cytosol] + H2O [cytosol] + Glycerol 3-phosphate [extracellular space] => ADP [cytosol] + Glycerol 3-phosphate [cytosol] + H+ [cytosol] + Phosphate [cytosol]. Sn-Glycerol 3-phosphate transport via ABC system (EC 3.6.3.20), encoded by WP_052889259.1 and WP_052889336.1 and WP_081839209.1.
- ATP [cytosol] + H2O [cytosol] + Hexanesulfonate [extracellular space] => ADP [cytosol] + H+ [cytosol] + Phosphate [cytosol] + Hexanesulfonate [cytosol]. Hexanesulfonate transport via ABC system, no gene assigned.
- H+ [extracellular space] + Hydroquinone [extracellular space] <=> H+ [cytosol] + Hydroquinone [cytosol]. Hydroquinone transport inout via proton symport, no gene assigned.
- ATP [cytosol] + H2O [cytosol] + L-Isoleucine [extracellular space] => ADP [cytosol] + H+ [cytosol] + L-Isoleucine [cytosol] + Phosphate [cytosol]. L-isoleucine transport via ABC system, encoded by WP_052888935.1 and WP_052888937.1 and WP_052888938.1 and WP_052890393.1 and WP_081839188.1.
- H+ [extracellular space] + Inosine [extracellular space] => H+ [cytosol] + Inosine [cytosol]. Inosine transport in via proton symport, encoded by WP_052890188.1.
- H+ [extracellular space] + Myo-Inositol [extracellular space] <=> H+ [cytosol] + Myo-Inositol [cytosol]. Inositol transport in via proton symport, no gene assigned.
- Phosphoenolpyruvate [cytosol] + Lactose [extracellular space] => Pyruvate [cytosol] + Lactose-6-phosphate [cytosol]. Lactose transport via PEP:Pyr PTS, no gene assigned.
- ATP [cytosol] + H2O [cytosol] + L-Leucine [extracellular space] => ADP [cytosol] + H+ [cytosol] + L-Leucine [cytosol] + Phosphate [cytosol]. L-leucine transport via ABC system, encoded by WP_052888935.1 and WP_052888937.1 and WP_052888938.1 and WP_052890393.1 and WP_081839188.1.
- L-Lysine [cytosol] + H+ [extracellular space] => H+ [cytosol] + L-Lysine [extracellular space]. L lysine transport out via proton antiport reversible, encoded by WP_052888376.1.
- ATP [cytosol] + H2O [cytosol] + Maltose [extracellular space] => ADP [cytosol] + H+ [cytosol] + Maltose [cytosol] + Phosphate [cytosol]. Maltose transport via ABC system (EC 3.6.3.19), encoded by (WP_052887656.1 and WP_052889336.1 and WP_052889337.1) or (WP_052889243.1 and WP_052889244.1 and WP_052889245.1).
- ATP [cytosol] + H2O [cytosol] + Maltoheptaose [extracellular space] => ADP [cytosol] + H+ [cytosol] + Maltoheptaose [cytosol] + Phosphate [cytosol]. MALTHPabc, encoded by WP_052887656.1 and WP_052889336.1 and WP_052889337.1.
- Magnesium [extracellular space] => Magnesium [cytosol]. Magnesium transport in/out via permease (no H+), encoded by WP_052889759.1 or WP_052890919.1.
- H+ [extracellular space] + Mn2+ [extracellular space] => H+ [cytosol] + Mn2+ [cytosol]. Manganese transport in via proton symport, encoded by WP_081838629.1 or WP_081838828.1.
- ATP [cytosol] + H2O [cytosol] + Molybdate [extracellular space] => ADP [cytosol] + H+ [cytosol] + Molybdate [cytosol] + Phosphate [cytosol]. Molybdate transport via ABC system (EC 3.6.3.29), no gene assigned.
- H+ [periplasm] + Ammonium [periplasm] => H+ [cytosol] + Ammonium [cytosol]. Ammonia ireversible transport (periplasm), encoded by WP_081839146.1.
- H+ [extracellular space] + Nitrate [extracellular space] => H+ [cytosol] + Nitrate [cytosol]. Nitrate transport in via proton symport, encoded by WP_052889037.1.
- H+ [extracellular space] + Phenylacetic acid [extracellular space] <=> H+ [cytosol] + Phenylacetic acid [cytosol]. PACt2r, no gene assigned.
- Phthiocerol dimycocerosate A (Mtb) [cytosol] => Phthiocerol dimycocerosate A (Mtb) [extracellular space]. Pdima translocase, no gene assigned.
- ATP [cytosol] + H2O [cytosol] + Phosphate [extracellular space] => ADP [cytosol] + H+ [cytosol] + 2 Phosphate [cytosol]. Phosphate transport via ABC system (EC 3.6.3.27), encoded by WP_052888178.1 or WP_081839155.1.
- 3 Sodium [extracellular space] + Phosphate [extracellular space] => 3 Sodium [cytosol] + Phosphate [cytosol]. Phosphate transport in/out via three Na+ symporter, encoded by WP_052889891.1.
- H+ [extracellular space] + O-Phospho-L-serine [extracellular space] <=> H+ [cytosol] + O-Phospho-L-serine [cytosol]. O Phospho L serine transport in via proton symport, no gene assigned.
- ATP [cytosol] + H2O [cytosol] + D-Ribose [extracellular space] => ADP [cytosol] + H+ [cytosol] + Phosphate [cytosol] + D-Ribose [cytosol]. D-ribose transport via ABC system (EC 3.6.3.17), encoded by WP_052887656.1 and WP_052889336.1 and WP_052889337.1.
- Phosphoenolpyruvate [cytosol] + Salicin [extracellular space] => Pyruvate [cytosol] + Salicin 6-phosphate [cytosol]. Salicin transport via PEP:Pyr PTS, no gene assigned.
- H+ [extracellular space] + L-Serine [extracellular space] <=> H+ [cytosol] + L-Serine [cytosol]. L serine reversible transport via proton symport, encoded by WP_052889549.1.
- H+ [extracellular space] + Sulfate [extracellular space] => H+ [cytosol] + Sulfate [cytosol]. Sulfate transport in via proton symport, encoded by WP_052889030.1.
- Sulfur [extracellular space] <=> Sulfur [cytosol]. Sulfur diffusion, spontaneous (no gene).
- ATP [cytosol] + H2O [cytosol] + Taurine [extracellular space] => ADP [cytosol] + H+ [cytosol] + Phosphate [cytosol] + Taurine [cytosol]. Taurine transport via ABC system (EC 3.6.3.36), no gene assigned.
- ATP [cytosol] + H2O [cytosol] + Trehalose [extracellular space] => ADP [cytosol] + H+ [cytosol] + Phosphate [cytosol] + Trehalose [cytosol]. Trehalose  transport via ABC system, encoded by WP_052887656.1 and WP_052889336.1 and WP_052889337.1.
- H+ [extracellular space] + Uracil [extracellular space] => H+ [cytosol] + Uracil [cytosol]. Uracil transport in via proton symport, encoded by WP_081838688.1.
- ATP [cytosol] + H2O [cytosol] + L-Valine [extracellular space] => ADP [cytosol] + H+ [cytosol] + Phosphate [cytosol] + L-Valine [cytosol]. L-valine transport via ABC system, encoded by WP_052888935.1 and WP_052888937.1 and WP_052888938.1 and WP_052890393.1 and WP_081839188.1.
- ATP [cytosol] + H2O [cytosol] + D-Xylose [extracellular space] => ADP [cytosol] + H+ [cytosol] + Phosphate [cytosol] + D-Xylose [cytosol]. D-xylose transport via ABC system, encoded by (WP_052887387.1 and WP_052887388.1 and WP_052890350.1) or (WP_052887656.1 and WP_052889336.1 and WP_052889337.1) or (WP_052890345.1 and WP_052890346.1 and WP_081838654.1).
- H+ [extracellular space] + D-Xylose [extracellular space] => H+ [cytosol] + D-Xylose [cytosol]. D-xylose transport in via proton symport, encoded by WP_052890040.1.
- ATP [cytosol] + H2O [cytosol] + Zinc [extracellular space] => ADP [cytosol] + H+ [cytosol] + Phosphate [cytosol] + Zinc [cytosol]. Zinc transport via ABC system (EC 3.6.3.5), no gene assigned.
- ATP [cytosol] + H2O [cytosol] + Co2+ [extracellular space] => ADP [cytosol] + Co2+ [cytosol] + H+ [cytosol] + Phosphate [cytosol]. Cobalt transport via ABC system, encoded by (WP_052891050.1 and WP_052891051.1) or (WP_052888367.1 and WP_052888368.1 and WP_052888369.1).
- Co2+ [cytosol] <=> Co2+ [extracellular space]. Cobalt (Co+2) transport via diffusion (extracellular to cytoplasm), encoded by WP_052889759.1.

Subsystem: Transport